# Protein biosynthesis > translation initiation > Pre-Initiation Complex (PIC) module > eIF2 Met-tRNA binding factor activity > eIF2-GTP hydrolysis activating factor (eIF5)

Organism: Elaeis guineensis
Source: MapMan bin assignment (PLAZA 5.0)

Genes assigned to this bin (3):
- p5.00_sc00008_p0152
- p5.00_sc00061_p0035
- p5.00_sc00282_p0007

Identifier: 17.4.1.2.2
Parent bin: Protein biosynthesis > translation initiation > Pre-Initiation Complex (PIC) module > eIF2 Met-tRNA binding factor activity
